L-isoleucine biosynthesis in Pseudomonas endophytica

Class: Amino-acid biosynthesis. Proteins placed by automatic annotation (unreviewed entries).

Sub-pathway: 2-oxobutanoate from L-threonine
Step 1 of 1: threonine ammonia-lyase (EC 4.3.1.19). Genes: ilvA (AQS70_21495, A0A0Q0X415)
  L-threonine = 2-oxobutanoate + NH4(+) [RHEA:22108]

Sub-pathway: L-isoleucine from 2-oxobutanoate
Step 1 of 4: acetolactate synthase (EC 2.2.1.6). Genes: AQS70_06085 (A0A0N8VT53), ilvH (AQS70_06090, A0A0Q0SSD4)
  2 pyruvate + H(+) = (2S)-2-acetolactate + CO2 [RHEA:25249]
Step 2 of 4: ketol-acid reductoisomerase (NADP(+)) (EC 1.1.1.86); ketol-acid reductoisomerase [NAD(P)(+)] (EC 1.1.1.383). Genes: ilvC (AQS70_06095, A0A0Q0T545)
  (2R)-2,3-dihydroxy-3-methylbutanoate + NADP(+) = (2S)-2-acetolactate + NADPH + H(+) [RHEA:22068]
  (2R,3R)-2,3-dihydroxy-3-methylpentanoate + NADP(+) = (S)-2-ethyl-2-hydroxy-3-oxobutanoate + NADPH + H(+) [RHEA:13493]
Step 3 of 4: dihydroxy-acid dehydratase (EC 4.2.1.9). Genes: ilvD (AQS70_18925, A0A0Q0T5F5)
  (2R)-2,3-dihydroxy-3-methylbutanoate = 3-methyl-2-oxobutanoate + H2O [RHEA:24809]
  (2R,3R)-2,3-dihydroxy-3-methylpentanoate = (S)-3-methyl-2-oxopentanoate + H2O [RHEA:27694]
Step 4 of 4: branched-chain-amino-acid transaminase (EC 2.6.1.42). Genes: AQS70_19490 (A0A0N8VT55)
  L-leucine + 2-oxoglutarate = 4-methyl-2-oxopentanoate + L-glutamate [RHEA:18321]
  L-isoleucine + 2-oxoglutarate = (S)-3-methyl-2-oxopentanoate + L-glutamate [RHEA:24801]
  L-valine + 2-oxoglutarate = 3-methyl-2-oxobutanoate + L-glutamate [RHEA:24813]
